Organism: Paenibacillus rhizosphaerae. Proteins placed by automatic annotation (unreviewed entries).

Sub-pathway: (S)-dihydroorotate from bicarbonate
Step 1 of 3: carbamoyl-phosphate synthase (glutamine-hydrolyzing) (EC 6.3.5.5); glutaminase (EC 3.5.1.2). Genes: carA (BK138_12420, A0A1R1EUH8)
  hydrogencarbonate + L-glutamine + 2 ATP + H2O = carbamoyl phosphate + L-glutamate + 2 ADP + phosphate + 2 H(+) [RHEA:18633]
  L-glutamine + H2O = L-glutamate + NH4(+) [RHEA:15889]
Step 1 of 3: carbamoyl-phosphate synthase (glutamine-hydrolyzing) (EC 6.3.5.5); carbamoyl-phosphate synthase (ammonia) (EC 6.3.4.16). Genes: carB (BK138_12425, A0A1R1EUV3)
  hydrogencarbonate + L-glutamine + 2 ATP + H2O = carbamoyl phosphate + L-glutamate + 2 ADP + phosphate + 2 H(+) [RHEA:18633]
  hydrogencarbonate + NH4(+) + 2 ATP = carbamoyl phosphate + 2 ADP + phosphate + 2 H(+) [RHEA:18029]
Step 2 of 3: aspartate carbamoyltransferase (EC 2.1.3.2). Genes: pyrB (BK138_12410, A0A1R1EUQ1)
  carbamoyl phosphate + L-aspartate = N-carbamoyl-L-aspartate + phosphate + H(+) [RHEA:20013]
Step 3 of 3: dihydroorotase (EC 3.5.2.3). Genes: pyrC (BK138_12415, A0A1R1EUG4)
  (S)-dihydroorotate + H2O = N-carbamoyl-L-aspartate + H(+) [RHEA:24296]

Sub-pathway: orotate from (S)-dihydroorotate (quinone route)
Step 1 of 1: dihydroorotate dehydrogenase (quinone) (EC 1.3.5.2); dihydroorotate dehydrogenase (NAD(+)) (EC 1.3.1.14). Genes: pyrD (BK138_14080, A0A1R1ESM0)
  (S)-dihydroorotate + a quinone = orotate + a quinol [RHEA:30187]
  (S)-dihydroorotate + NAD(+) = orotate + NADH + H(+) [RHEA:13513]

Sub-pathway: UMP from orotate
Step 1 of 2: orotate phosphoribosyltransferase (EC 2.4.2.10). Genes: pyrE (BK138_12435, A0A1R1EUF7)
  orotidine 5'-phosphate + diphosphate = orotate + 5-phospho-alpha-D-ribose 1-diphosphate [RHEA:10380]
Step 2 of 2: orotidine-5'-phosphate decarboxylase (EC 4.1.1.23). Genes: pyrF (BK138_12430, A0A1R1EUF2)
  orotidine 5'-phosphate + H(+) = UMP + CO2 [RHEA:11596]

Pathway: UMP biosynthesis via de novo pathway (pyrimidine metabolism) in Paenibacillus rhizosphaerae.
